AGORA2 Bacteroides thetaiotaomicron VPI 5482: Glyoxylate and dicarboxylate metabolism
Organism: Bacteroides thetaiotaomicron VPI 5482
6 reactions and 3 genes.

reaction | equation | compartment | EC | gene rule | PMID
GCALDD: Glycolaldehyde Dehydrogenase | glycolaldehyde + H2O + NAD+ => glycolate + 2 H+ + NADH | cytosol | 1.2.1.21 | - | -
GLYCLTDxr: Glycolate dehydrogenase (NAD) | glycolate + NAD+ <=> glyoxylate + H+ + NADH | cytosol | 1.1.1.26 | - | -
GLXCL: glyoxalate carboligase | 2 glyoxylate + H+ => 2-Hydroxy-3-oxopropanoate + CO2 | cytosol | 4.1.1.47 | - | -
TRSARr: tartronate semialdehyde reductase | 2-Hydroxy-3-oxopropanoate + H+ + NADH <=> D-glycerate + NAD+ | cytosol | 1.1.1.60 | - | -
LCARS: lacaldehyde reductase (S-propane-1,2-diol forming) | H+ + (S)-lactaldehyde + NADH <=> (S)-propane-1,2-diol + NAD+ | cytosol | 1.1.1.77 | 6666666.58896.peg.4017 | -
PGLYCP: Phosphoglycolate Phosphatase | 2-phosphonatoglycolate(3-) + H2O => glycolate + phosphate | cytosol | 3.1.3.18 | 6666666.58896.peg.4603 or 6666666.58896.peg.4465 | -

Genes: 6666666.58896.peg.4017, 6666666.58896.peg.4603, 6666666.58896.peg.4465